SRR22360838_bin.6 (ParkinsonLab/Chicken_microbiome): Pentose and glucuronate interconversions
Organism: Candidatus Ureaplasma intestinipullorum
3 reactions.
The model file names no subsystems; reactions are grouped by the subsystem or pathway that their identifiers have in BiGG, VMH, KEGG or MetaCyc, so a group may be only a fragment of its pathway.

1. D-xylose aldose-ketose-isomerase (rxn01044_c0), EC 5.3.1.5
   Xylose <=> D-Lyxulose  (cytosol)

2. D-arabinitol:NAD 4-oxidoreductase (rxn03883_c0), EC 1.1.1.11
   NAD + D-Lyxitol <=> H+ + NADH + D-Lyxulose  (cytosol)

3. D-arabinitol:NAD+ 2-oxidoreductase (D-ribulose-forming) (rxn04932_c0), EC 1.1.1.250
   NAD + D-Lyxitol <=> H+ + NADH + D-Ribulose  (cytosol)